Phosphatidylethanolamine biosynthesis in Mesorhizobium plurifarium

Class: Phospholipid metabolism. Proteins placed by automatic annotation (unreviewed entries).

Sub-pathway: phosphatidylethanolamine from CDP-diacylglycerol
Step 2 of 2: phosphatidylserine decarboxylase (EC 4.1.1.65). Genes: psd (MPL3356_290009, A0A090DVV2)
  a 1,2-diacyl-sn-glycero-3-phospho-L-serine + H(+) = a 1,2-diacyl-sn-glycero-3-phosphoethanolamine + CO2 [RHEA:20828]
